Vitamin B6 metabolism - Janthinobacterium lividum
KEGG pathway jlv00750
Organism: Janthinobacterium lividum (Prokaryotes > Bacteria > Betaproteobacteria > Janthinobacterium)
Projected from a reference pathway through KEGG orthologs, so not all of it need apply to this organism.
Class: Metabolism > Metabolism of cofactors and vitamins

[Pyridoxal phosphate biosynthesis, erythrose-4P => pyridoxal-P (module M00124, partly present)]
1) D-Erythrose 4-phosphate <=> 4-Phospho-D-erythronate. Reaction R01825. No gene is listed for this step.
2) 4-Phospho-D-erythronate <=> 2-Oxo-3-hydroxy-4-phosphobutanoate. Reaction R04210. No gene is listed for this step.
3) 2-Oxo-3-hydroxy-4-phosphobutanoate <=> O-Phospho-4-hydroxy-L-threonine. O-Phospho-4-hydroxy-L-threonine + 2-Oxoglutarate <=> 2-Oxo-3-hydroxy-4-phosphobutanoate + L-Glutamate (R05085, EC 2.6.1.52). Catalysed by phosphoserine aminotransferase: serC (G3257_07805).
4) O-Phospho-4-hydroxy-L-threonine => 2-Amino-3-oxo-4-phosphonooxybutyrate. O-Phospho-4-hydroxy-L-threonine + NAD+ <=> 2-Amino-3-oxo-4-phosphonooxybutyrate + NADH + H+ (R05681, EC 1.1.1.262). Catalysed by 4-hydroxythreonine-4-phosphate dehydrogenase: pdxA (G3257_27625).
5) 2-Amino-3-oxo-4-phosphonooxybutyrate => 3-Amino-2-oxopropyl phosphate. 2-Amino-3-oxo-4-phosphonooxybutyrate <=> 3-Amino-2-oxopropyl phosphate + CO2 (R07406, EC 1.1.1.262). Catalysed by 4-hydroxythreonine-4-phosphate dehydrogenase: pdxA.
6) 3-Amino-2-oxopropyl phosphate => Pyridoxine phosphate. 3-Amino-2-oxopropyl phosphate + 1-Deoxy-D-xylulose 5-phosphate <=> Pyridoxine phosphate + Orthophosphate + 2 H2O (R05838, EC 2.6.99.2). Catalysed by pyridoxine 5-phosphate synthase: pdxJ (G3257_20525).
7) Pyridoxine phosphate => Pyridoxal phosphate. Reaction R00278. No gene is listed for this step.

[Further reactions]
  O-Phospho-4-hydroxy-L-threonine => 4-Hydroxy-L-threonine. O-Phospho-4-hydroxy-L-threonine + H2O <=> 4-Hydroxy-L-threonine + Orthophosphate (R05086, EC 4.2.3.1). Catalysed by threonine synthase: G3257_15195.
